A KEGG organism pathway
Organism: Hydrogenibacillus sp. N12 (Prokaryotes > Bacteria > Bacilli > Hydrogenibacillus)
Derived from the reference map by orthology, which does not show that the pathway is active here.

Genes
- secY (K2M58_00730): preprotein translocase subunit SecY [K03076]
- secE (K2M58_00545): preprotein translocase subunit SecE [K03073]
- secG (K2M58_10925): preprotein translocase subunit SecG [K03075]
- secD (K2M58_05095): protein translocase subunit SecD [K12257]
- yajC (K2M58_05070): preprotein translocase subunit YajC [K03210]
- K2M58_12435: YidC/Oxa1 family membrane protein insertase [K03217]
- K2M58_11145: SEC-C domain-containing protein [K03070; EC 7.4.2.8]
- ffh (K2M58_02710): signal recognition particle protein [K03106; EC 3.6.5.4]
- ftsY (K2M58_02640): signal recognition particle-docking protein FtsY [K03110]
- tatA (K2M58_08220): twin-arginine translocase TatA/TatE family subunit [K03116]
- tatA (K2M58_11355): twin-arginine translocase TatA/TatE family subunit [K03116]
- tatC (K2M58_05210): twin-arginine translocase subunit TatC [K03118]
- K2M58_11810: twin-arginine translocase subunit TatC [K03118]
- lepB (K2M58_02740): signal peptidase I [K03100; EC 3.4.21.89]
- lspA (K2M58_05555): signal peptidase II [K03101; EC 3.4.23.36]

This pathway is Protein export - Hydrogenibacillus sp. N12.
KEGG pathway hyi03060
Class: Genetic Information Processing > Folding, sorting and degradation

The protein export is the active transport of proteins from the cytoplasm to the exterior of the cell, or to the periplasmic compartment in Gram-negative bacteria. The sec dependent pathway is the general protein export system that transports newly synthesized proteins into or across the cell membrane. The translocation channel is formed from a conserved trimeric membrane protein complex, called the Sec61/SecY complex. The twin-arginine translocation (Tat) pathway is another protein transport system that transports folded proteins in bacteria, archaea, and chloroplasts. Many Tat systems comprise three functionally different membrane proteins, TatA, TatB, and TatC, but TatA and TatE seem to have overlapping functions, with TatA having by far the more important role.
